A KEGG organism pathway
Organism: Panacibacter ginsenosidivorans (Prokaryotes > Bacteria > Bacteroidota > Panacibacter)
Derived from the reference map by orthology, which does not show that the pathway is active here.

Reaction sequence 1 (genes listed for only part of it)
1. D-Glucose 1-phosphate => UDP-glucose. Reaction R00289. No gene is listed for this step.
2. UDP-glucose => Amylose. Reaction R00292. No gene is listed for this step.
3. From the substrate of step 1: D-Glucose 1-phosphate => ADP-glucose. ATP + D-Glucose 1-phosphate <=> Diphosphate + ADP-glucose (R00948, EC 2.7.7.27). Catalysed by glucose-1-phosphate adenylyltransferase: FRZ67_04310.
4. ADP-glucose => Amylose. ADP-glucose + Amylose <=> ADP + Amylose (R02421, EC 2.4.1.21). Catalysed by starch synthase: FRZ67_04255, FRZ67_04305.
5. Amylose <=> Starch (R02110, EC 2.4.1.18). Catalysed by 1,4-alpha-glucan branching enzyme: glgB (FRZ67_02505).

Reaction sequence 2
1. Starch => D-Glucose 1-phosphate. Starch + Orthophosphate <=> Amylose + D-Glucose 1-phosphate (R02111, EC 2.4.1.1). Catalysed by glycogen phosphorylase: glgP (FRZ67_07550), glgP (FRZ67_00125); 4-alpha-glucanotransferase: FRZ67_21010.
2. D-Glucose 1-phosphate <=> D-Glucose 6-phosphate (R08639, EC 5.4.2.2). Catalysed by phosphoglucomutase: FRZ67_00535.

Further reactions
D-Glucose 1-phosphate => CDP-glucose. CTP + D-Glucose 1-phosphate <=> Diphosphate + CDP-glucose (R00956, EC 2.7.7.33). Catalysed by glucose-1-phosphate cytidylyltransferase: rfbF (FRZ67_01065).
D-Glucose => D-Glucose 6-phosphate. ATP + D-Glucose <=> ADP + D-Glucose 6-phosphate (R00299, EC 2.7.1.2). Catalysed by glucokinase: FRZ67_04295, FRZ67_04920.
alpha,alpha-Trehalose => D-Glucose. alpha,alpha-Trehalose + H2O <=> 2 D-Glucose (R00010, EC 3.2.1.28). Catalysed by alpha,alpha-trehalase: treF (FRZ67_14085).
D-Glucose 6-phosphate <=> D-Fructose 6-phosphate (R00771, EC 5.3.1.9). Catalysed by glucose-6-phosphate isomerase: FRZ67_05090.
Cellobiose => D-Glucose. Cellobiose + H2O <=> 2 D-Glucose (R00306, EC 3.2.1.21). Catalysed by beta-glucosidase: FRZ67_05955, FRZ67_01910, bglX (FRZ67_11535).
Cellulose => Cellodextrin. Cellulose + H2O <=> Cellulose + Cellodextrin (R11307, EC 3.2.1.4). Catalysed by endoglucanase: FRZ67_13800, FRZ67_18530, FRZ67_20170, FRZ67_08680, FRZ67_06200.
Cellodextrin => Cellobiose + D-Glucose. Cellodextrin + (n-2) H2O <=> (n-2) D-Glucose + Cellobiose (R02887, EC 3.2.1.21). Catalysed by beta-glucosidase: FRZ67_05955, FRZ67_01910, bglX.
Cellodextrin <=> Cellobiose (R11308, EC 3.2.1.4). Catalysed by endoglucanase: FRZ67_13800, FRZ67_18530, FRZ67_20170, FRZ67_08680, FRZ67_06200.
Starch <=> Dextrin + Maltose (R02112, EC 3.2.1.1). Catalysed by alpha-amylase: FRZ67_14210; alpha-amylase: FRZ67_23155.
Maltose => D-Glucose. Maltose + H2O <=> 2 D-Glucose (R00028, EC 3.2.1.20). Catalysed by alpha-glucosidase: FRZ67_11545, FRZ67_04485.
Maltose => D-Glucose + Amylose. Amylose + n D-Glucose <=> n Maltose (R05196, EC 2.4.1.25). Catalysed by 4-alpha-glucanotransferase: FRZ67_21010.
Dextrin => D-Glucose. Dextrin + H2O <=> D-Glucose + Dextrin (R01791, EC 3.2.1.10). Catalysed by oligo-1,6-glucosidase: FRZ67_04050.
Maltodextrin => Maltose. Maltodextrin + H2O <=> Maltose (R11262, EC 3.2.1.1). Catalysed by alpha-amylase: FRZ67_14210; alpha-amylase: FRZ67_23155.
Sucrose => D-Glucose + D-Fructose. Sucrose + H2O <=> D-Fructose + D-Glucose (R00801, EC 3.2.1.10, 3.2.1.20). Catalysed by oligo-1,6-glucosidase: FRZ67_04050; alpha-glucosidase: FRZ67_11545, FRZ67_04485.
D-Fructose => D-Fructose 6-phosphate. ATP + D-Fructose <=> ADP + D-Fructose 6-phosphate (R00760, EC 2.7.1.4). Catalysed by fructokinase: FRZ67_12925.
Sucrose => D-Fructose + Amylose. Sucrose + Amylose <=> D-Fructose + Amylose (R01823, EC 2.4.1.4). Catalysed by amylosucrase: FRZ67_12920.
Isomaltose => D-Glucose. Isomaltose + H2O <=> alpha-D-Glucose + D-Glucose (R01718, EC 3.2.1.10). Catalysed by oligo-1,6-glucosidase: FRZ67_04050.
beta-D-Glucoside => D-Glucose. beta-D-Glucoside + H2O <=> D-Glucose + ROH (R03527, EC 3.2.1.21). Catalysed by beta-glucosidase: FRZ67_05955, FRZ67_01910, bglX.

Name of this pathway: Starch and sucrose metabolism - Panacibacter ginsenosidivorans
KEGG pathway pgin00500
Class: Metabolism > Carbohydrate metabolism

Modules complete in this genome
Glycogen biosynthesis, glucose-1P => glycogen/starch (M00854)
